Ubiquinone biosynthesis in Methylovirgula ligni BW863

Genome GCF_004135935.1 (Alphaproteobacteria); 5 of 9 orthologous groups present.

- UbiC, Chorismate lyase (COG3161; EC 4.1.3.40): CWB41_RS01780 (WP_115835692.1, 220 aa)
- UbiA, 4-hydroxybenzoate polyprenyltransferase (COG0382; EC 2.5.1.39): CWB41_RS15020 (WP_115836178.1, 308 aa), CWB41_RS15150 (WP_115836153.1, 499 aa)
- UbiH, 2-polyprenyl-6-methoxyphenol hydroxylase (COG0654; EC 1.14.13.240): CWB41_RS03285 (WP_245411324.1, 404 aa), CWB41_RS04055 (WP_115837173.1, 409 aa), CWB41_RS05585 (WP_115835197.1, 518 aa), CWB41_RS07900 (WP_115834798.1, 382 aa), CWB41_RS10025 (WP_165204235.1, 375 aa), CWB41_RS10680 (WP_245411288.1, 414 aa), CWB41_RS11365 (WP_165204288.1, 410 aa)
- AarF, Probable protein kinase of UbiI (COG0661): CWB41_RS02075 (WP_115835642.1, 520 aa)
- UbiG, 2-polyprenyl-6-hydroxyphenol methylase (COG2227; EC 2.1.1.222): CWB41_RS03620 (WP_115837246.1, 256 aa), CWB41_RS13640 (WP_245411363.1, 254 aa)
Not found in this genome: UbiD (COG0043), UbiX (COG0163), COQ7 (COG2941), COQ4 (COG5031)
